# Valine, leucine and isoleucine degradation - Gordonia pseudamarae
KEGG pathway gpd00280
Organism: Gordonia pseudamarae (Prokaryotes > Bacteria > Actinomycetota > Gordonia)
Genes are placed on KEGG's reference pathway by orthology. The organism may not use every step.
Class: Metabolism > Amino acid metabolism

Propanoyl-CoA metabolism, propanoyl-CoA => succinyl-CoA (module M00741, complete in this genome):
1. Propanoyl-CoA => (S)-Methylmalonyl-CoA. ATP + Propanoyl-CoA + HCO3- <=> ADP + Orthophosphate + (S)-Methylmalonyl-CoA (R01859, EC 6.4.1.3). Catalysed by acetyl-CoA/propionyl-CoA/long-chain acyl-CoA carboxylase, biotin carboxylase, biotin carboxyl carrier protein: GII33_07575; acetyl-CoA/propionyl-CoA carboxylase carboxyl transferase subunit: GII33_14050; propionyl-CoA/long-chain acyl-CoA carboxylase carboxyl transferase subunit: GII33_07605; acyl-CoA carboxylase epsilon subunit: GII33_07600.
2. (S)-Methylmalonyl-CoA <=> (R)-Methylmalonyl-CoA. (R)-Methylmalonyl-CoA <=> (S)-Methylmalonyl-CoA (R02765, EC 5.1.99.1). Catalysed by methylmalonyl-CoA/ethylmalonyl-CoA epimerase: mce (GII33_08145).
3. (R)-Methylmalonyl-CoA <=> Succinyl-CoA (R00833, EC 5.4.99.2). Catalysed by methylmalonyl-CoA mutase: scpA (GII33_11380), GII33_11385.

Leucine degradation, leucine => acetoacetate + acetyl-CoA (module M00036, partly present):
1. L-Leucine <=> 4-Methyl-2-oxopentanoate. L-Leucine + 2-Oxoglutarate <=> 4-Methyl-2-oxopentanoate + L-Glutamate (R01090, EC 2.6.1.42). Catalysed by branched-chain amino acid aminotransferase: GII33_13650.
2. 4-Methyl-2-oxopentanoate + Enzyme N6-(lipoyl)lysine => [Dihydrolipoyllysine-residue (2-methylpropanoyl)transferase] S-(3-methylbutanoyl)dihydrolipoyllysine. Reaction R07601 then R07602. No gene is listed for this step.
3. [Dihydrolipoyllysine-residue (2-methylpropanoyl)transferase] S-(3-methylbutanoyl)dihydrolipoyllysine => 3-Methylbutanoyl-CoA + Enzyme N6-(dihydrolipoyl)lysine. 3-Methylbutanoyl-CoA + Enzyme N6-(dihydrolipoyl)lysine <=> CoA + [Dihydrolipoyllysine-residue (2-methylpropanoyl)transferase] S-(3-methylbutanoyl)dihydrolipoyllysine (R04097, EC 2.3.1.168). Catalysed by 2-oxoisovalerate dehydrogenase E2 component (dihydrolipoyl transacylase): GII33_03070.
4. Enzyme N6-(dihydrolipoyl)lysine => Enzyme N6-(lipoyl)lysine. Enzyme N6-(dihydrolipoyl)lysine + NAD+ <=> Enzyme N6-(lipoyl)lysine + NADH + H+ (R07618, EC 1.8.1.4). Catalysed by dihydrolipoyl dehydrogenase: lpdA (GII33_01665).
5. From the product of step 3: 3-Methylbutanoyl-CoA => 3-Methylcrotonyl-CoA. 3-Methylbutanoyl-CoA + FAD <=> 3-Methylcrotonyl-CoA + FADH2 (R04095, EC 1.3.8.7). Catalysed by acyl-CoA dehydrogenase: GII33_00415, GII33_01325, GII33_04560, GII33_14330, GII33_16430, GII33_17690, GII33_19375, GII33_21605, GII33_21815.
6. 3-Methylcrotonyl-CoA => 3-Methylglutaconyl-CoA. ATP + 3-Methylcrotonyl-CoA + HCO3- <=> ADP + Orthophosphate + 3-Methylglutaconyl-CoA (R04138, EC 6.4.1.4). Catalysed by 3-methylcrotonyl-CoA carboxylase alpha subunit: GII33_17995; 3-methylcrotonyl-CoA carboxylase beta subunit: GII33_18000.
7. 3-Methylglutaconyl-CoA <=> (S)-3-Hydroxy-3-methylglutaryl-CoA. Reaction R02085. No gene is listed for this step.
8. (S)-3-Hydroxy-3-methylglutaryl-CoA => Acetoacetate. (S)-3-Hydroxy-3-methylglutaryl-CoA <=> Acetyl-CoA + Acetoacetate (R01360, EC 4.1.3.4). Catalysed by hydroxymethylglutaryl-CoA lyase: GII33_08700.

Further reactions:
* [Dihydrolipoyllysine-residue (2-methylpropanoyl)transferase] S-(2-methylbutanoyl)dihydrolipoyllysine => (S)-2-Methylbutanoyl-CoA + Enzyme N6-(dihydrolipoyl)lysine. (S)-2-Methylbutanoyl-CoA + Enzyme N6-(dihydrolipoyl)lysine <=> CoA + [Dihydrolipoyllysine-residue (2-methylpropanoyl)transferase] S-(2-methylbutanoyl)dihydrolipoyllysine (R03174, EC 2.3.1.168). Catalysed by 2-oxoisovalerate dehydrogenase E2 component (dihydrolipoyl transacylase): GII33_03070.
* (S)-2-Methylbutanoyl-CoA => 2-Methylbut-2-enoyl-CoA. (S)-2-Methylbutanoyl-CoA + Acceptor <=> 2-Methylbut-2-enoyl-CoA + Reduced acceptor (R03172, EC 1.3.8.5, 1.3.8.7). Catalysed by acyl-CoA dehydrogenase: GII33_00415, GII33_01325, GII33_04560, GII33_14330, GII33_16430, GII33_17690, GII33_19375, GII33_21605, GII33_21815; short-chain 2-methylacyl-CoA dehydrogenase: GII33_17990.
* 2-Methylbut-2-enoyl-CoA => (2S,3S)-3-Hydroxy-2-methylbutanoyl-CoA. (2S,3S)-3-Hydroxy-2-methylbutanoyl-CoA <=> 2-Methylbut-2-enoyl-CoA + H2O (R04204, EC 4.2.1.17). Catalysed by enoyl-CoA hydratase: GII33_15315, GII33_19805, GII33_21805; 3-hydroxyacyl-CoA dehydrogenase / enoyl-CoA hydratase / 3-hydroxybutyryl-CoA epimerase: GII33_01445.
* (2S,3S)-3-Hydroxy-2-methylbutanoyl-CoA <=> 2-Methylacetoacetyl-CoA. (2S,3S)-3-Hydroxy-2-methylbutanoyl-CoA + NAD+ <=> 2-Methylacetoacetyl-CoA + NADH + H+ (R04203, EC 1.1.1.35). Catalysed by 3-hydroxyacyl-CoA dehydrogenase / enoyl-CoA hydratase / 3-hydroxybutyryl-CoA epimerase: GII33_01445.
* 2-Methylacetoacetyl-CoA => Propanoyl-CoA + Acetyl-CoA. Propanoyl-CoA + Acetyl-CoA <=> CoA + 2-Methylacetoacetyl-CoA (R00927, EC 2.3.1.16). Catalysed by acetyl-CoA acyltransferase: GII33_03800, GII33_03885, GII33_04090, GII33_04105, GII33_15145, GII33_16450, GII33_19365.
* Acetyl-CoA <=> Acetoacetyl-CoA. 2 Acetyl-CoA <=> CoA + Acetoacetyl-CoA (R00238, EC 2.3.1.16, 2.3.1.9). Catalysed by acetyl-CoA C-acetyltransferase: GII33_03800, GII33_03885, GII33_15145, GII33_01440, GII33_02385, GII33_02810, GII33_02910, GII33_03905, GII33_04470, GII33_06460, GII33_08150, GII33_15075, GII33_15085, GII33_19880, GII33_20320; acetyl-CoA acyltransferase: GII33_03800, GII33_03885, GII33_04090, GII33_04105, GII33_15145, GII33_16450, GII33_19365.
* [Dihydrolipoyllysine-residue (2-methylpropanoyl)transferase] S-(2-methylpropanoyl)dihydrolipoyllysine => 2-Methylpropanoyl-CoA + Enzyme N6-(dihydrolipoyl)lysine. 2-Methylpropanoyl-CoA + Enzyme N6-(dihydrolipoyl)lysine <=> CoA + [Dihydrolipoyllysine-residue (2-methylpropanoyl)transferase] S-(2-methylpropanoyl)dihydrolipoyllysine (R02662, EC 2.3.1.168). Catalysed by 2-oxoisovalerate dehydrogenase E2 component (dihydrolipoyl transacylase): GII33_03070.
* 2-Methylpropanoyl-CoA => 2-Methylprop-2-enoyl-CoA. 2-Methylpropanoyl-CoA + Acceptor <=> 2-Methylprop-2-enoyl-CoA + Reduced acceptor (R02661, EC 1.3.8.5, 1.3.8.7). Catalysed by acyl-CoA dehydrogenase: GII33_00415, GII33_01325, GII33_04560, GII33_14330, GII33_16430, GII33_17690, GII33_19375, GII33_21605, GII33_21815; short-chain 2-methylacyl-CoA dehydrogenase: GII33_17990.
* 2-Methylprop-2-enoyl-CoA => (S)-3-Hydroxyisobutyryl-CoA. 2-Methylprop-2-enoyl-CoA + H2O <=> (S)-3-Hydroxyisobutyryl-CoA (R04224, EC 4.2.1.17). Catalysed by enoyl-CoA hydratase: GII33_15315, GII33_19805, GII33_21805; 3-hydroxyacyl-CoA dehydrogenase / enoyl-CoA hydratase / 3-hydroxybutyryl-CoA epimerase: GII33_01445.
* (S)-3-Hydroxyisobutyrate <=> (S)-Methylmalonate semialdehyde. (S)-3-Hydroxyisobutyrate + NAD+ <=> (S)-Methylmalonate semialdehyde + NADH + H+ (R05066, EC 1.1.1.31). Catalysed by 3-hydroxyisobutyrate dehydrogenase: mmsB (GII33_18030).
* (S)-Methylmalonate semialdehyde => Methylmalonate. (S)-Methylmalonate semialdehyde + NAD+ + H2O <=> Methylmalonate + NADH + H+ (R03869, EC 1.2.1.3). Catalysed by aldehyde dehydrogenase (NAD+): GII33_02970, GII33_04160, GII33_04615, GII33_05865, GII33_06410, GII33_14960, GII33_17760, GII33_19065, GII33_19860, GII33_19935.
* 3-Methylcrotonyl-CoA <=> 3-Hydroxyisovaleryl-CoA. 3-Hydroxyisovaleryl-CoA <=> 3-Methylcrotonyl-CoA + H2O (R04137, EC 4.2.1.17). Catalysed by enoyl-CoA hydratase: GII33_15315, GII33_19805, GII33_21805; 3-hydroxyacyl-CoA dehydrogenase / enoyl-CoA hydratase / 3-hydroxybutyryl-CoA epimerase: GII33_01445.
* Acetoacetate <=> Acetoacetyl-CoA. Succinyl-CoA + Acetoacetate <=> Succinate + Acetoacetyl-CoA (R00410, EC 2.8.3.5). Catalysed by 3-oxoacid CoA-transferase subunit A: GII33_02465; 3-oxoacid CoA-transferase subunit B: GII33_02460.
* Acetoacetate => Acetoacetyl-CoA. ATP + Acetoacetate + CoA <=> AMP + Diphosphate + Acetoacetyl-CoA (R01357, EC 6.2.1.16). Catalysed by acetoacetyl-CoA synthetase: GII33_17975.
* L-Valine <=> 3-Methyl-2-oxobutanoic acid. L-Valine + 2-Oxoglutarate <=> 3-Methyl-2-oxobutanoic acid + L-Glutamate (R01214, EC 2.6.1.42). Catalysed by branched-chain amino acid aminotransferase: GII33_13650.
* 2-Methyl-3-oxopropanoate => Propanoyl-CoA. 2-Methyl-3-oxopropanoate + CoA + NAD+ <=> Propanoyl-CoA + CO2 + NADH + H+ (R00922, EC 1.2.1.27). Catalysed by malonate-semialdehyde dehydrogenase (acetylating) / methylmalonate-semialdehyde dehydrogenase: mmsA (GII33_18040).
* L-Isoleucine <=> (S)-3-Methyl-2-oxopentanoic acid. L-Isoleucine + 2-Oxoglutarate <=> (S)-3-Methyl-2-oxopentanoic acid + L-Glutamate (R02199, EC 2.6.1.42). Catalysed by branched-chain amino acid aminotransferase: GII33_13650.
* L-3-Aminoisobutanoate <=> (S)-Methylmalonate semialdehyde. L-3-Aminoisobutanoate + 2-Oxoglutarate <=> (S)-Methylmalonate semialdehyde + L-Glutamate (R04188, EC 2.6.1.22). Catalysed by 4-aminobutyrate aminotransferase / (S)-3-amino-2-methylpropionate transaminase / 5-aminovalerate transaminase: gabT (GII33_07795).

Modules complete in this genome:
* Propanoyl-CoA metabolism, propanoyl-CoA => succinyl-CoA (M00741)
